Lipid metabolism > fatty acid biosynthesis > citrate shuttle
Actinidia chinensis, MapMan bin assignment (PLAZA 5.0)

Identifier: 5.1.1
Parent bin: Lipid metabolism > fatty acid biosynthesis
Child terms with annotated genes: Lipid metabolism > fatty acid biosynthesis > citrate shuttle > mitochondrial dicarboxylate transporter (2); Lipid metabolism > fatty acid biosynthesis > citrate shuttle > ATP-dependent citrate lyase heterodimer (9); Lipid metabolism > fatty acid biosynthesis > citrate shuttle > cytosolic NAD-dependent malate dehydrogenase (4); Lipid metabolism > fatty acid biosynthesis > citrate shuttle > cytosolic NADP-dependent malic enzyme (3); Lipid metabolism > fatty acid biosynthesis > citrate shuttle > MPC pyruvate carrier complex (6)

Lipid metabolism > fatty acid biosynthesis > citrate shuttle > mitochondrial dicarboxylate transporter (2):
- Actinidia16245
- Actinidia39348

Lipid metabolism > fatty acid biosynthesis > citrate shuttle > ATP-dependent citrate lyase heterodimer (9):
- Actinidia02523
- Actinidia08150
- Actinidia13494
- Actinidia15066
- Actinidia15602
- Actinidia16894
- Actinidia27793
- Actinidia31540
- Actinidia35497

Lipid metabolism > fatty acid biosynthesis > citrate shuttle > cytosolic NAD-dependent malate dehydrogenase (4):
- Actinidia04445
- Actinidia22776
- Actinidia39903
- Actinidia01844

Lipid metabolism > fatty acid biosynthesis > citrate shuttle > cytosolic NADP-dependent malic enzyme (3):
- Actinidia32095
- Actinidia14685
- Actinidia15744

Lipid metabolism > fatty acid biosynthesis > citrate shuttle > MPC pyruvate carrier complex (6):
- Actinidia02322
- Actinidia16183
- Actinidia25180
- Actinidia25596
- Actinidia32281
- Actinidia39266
